L484_015941 targets
Morus notabilis, PlantRegMap

Method: promoter scan with the factor's binding motif, no further support

Genes with the motif in their promoter (726):
L484_020721, L484_027044, L484_000085, L484_009838, L484_026414, L484_026015, L484_012736, L484_013968, L484_013938, L484_018951, L484_002635, L484_006783, L484_004614, L484_025473, L484_005673, L484_023278, L484_000286, L484_021417, L484_012864, L484_008720, L484_021535, L484_013339, L484_026078, L484_011390, L484_018559,
L484_025861, L484_003679, L484_015476, L484_007950, L484_002758, L484_020642, L484_014449, L484_005914, L484_019513, L484_012081, L484_004674, L484_015955, L484_016167, L484_013354, L484_008797, L484_010437, L484_006397, L484_022769, L484_026334, L484_001366, L484_011933, L484_020878, L484_018451, L484_000812, L484_006388,
L484_013971, L484_018766, L484_023679, L484_022440, L484_025883, L484_021837, L484_014672, L484_009259, L484_003465, L484_026575, L484_001891, L484_007039, L484_015112, L484_019852, L484_010197, L484_024808, L484_013593, L484_022160, L484_022686, L484_027025, L484_020198, L484_013069, L484_017826, L484_026650, L484_011141,
L484_025912, L484_011551, L484_004941, L484_000756, L484_008766, L484_012815, L484_009355, L484_012986, L484_025762, L484_023190, L484_001038, L484_019809, L484_018314, L484_008553, L484_009879, L484_022478, L484_017471, L484_011680, L484_026634, L484_023779, L484_002896, L484_025217, L484_021869, L484_026902, L484_019429,
L484_026859, L484_008590, L484_010697, L484_001579, L484_016376, L484_021042, L484_002872, L484_007476, L484_017346, L484_008172, L484_002531, L484_027000, L484_017360, L484_024158, L484_001756, L484_003261, L484_015084, L484_027181, L484_018974, L484_025175, L484_015547, L484_023275, L484_011877, L484_012487, L484_018142,
L484_000731, L484_026979, L484_018428, L484_004818, L484_011612, L484_018248, L484_019658, L484_020236, L484_017520, (3S%2C6E)-nerolidol, L484_022247, L484_011204, L484_011396, L484_019388, L484_016441, L484_010965, L484_002280, L484_025366, L484_026062, L484_021434, L484_006348, L484_019317, L484_004205, L484_022104, L484_013947,
L484_009878, L484_024235, L484_003563, L484_010577, L484_004535, L484_026776, L484_027043, L484_001163, CTD, L484_019601, L484_002501, L484_011425, L484_001832, L484_020959, L484_000852, L484_006124, L484_013691, L484_004100, L484_006181, L484_019509, L484_005049, L484_017605, L484_003278, L484_022142, L484_016920,
L484_006273, L484_009701, L484_020160, L484_017110, L484_009305, L484_007207, L484_011480, L484_025404, L484_024774, L484_024412, L484_012248, L484_006821, L484_018449, L484_008531, L484_013976, L484_014607, L484_018742, L484_021354, L484_015482, L484_022603, L484_014712, L484_020219, L484_006295, L484_004216, L484_007580,
L484_002476, L484_013367, L484_024741, L484_021375, L484_001248, L484_024977, L484_015483, L484_018185, L484_018003, L484_001157, L484_024431, L484_009077, L484_011069, L484_016014, L484_008132, L484_019628, L484_017264, L484_022523, L484_001734, L484_000259, L484_008517, L484_008633, L484_027243, L484_001659, L484_022119,
L484_020405, L484_009017, L484_024493, L484_015165, L484_003437, L484_002349, L484_001540, L484_022880, L484_027725, L484_017519, L484_018088, L484_020986, L484_006011, L484_017904, L484_013196, L484_013382, L484_014149, L484_002373, L484_007295, L484_010617, L484_027670, L484_009078, L484_008432, L484_008263, L484_016425,
L484_010328, L484_012131, L484_006433, L484_022322, L484_025450, L484_005160, L484_020545, L484_002886, L484_018343, L484_014552, L484_021085, L484_018767, L484_023772, L484_003866, L484_023454, L484_007047, L484_017099, L484_027001, L484_016266, L484_008956, L484_007245, L484_003523, L484_014866, L484_028102, L484_004094,
L484_004608, L484_015735, L484_004256, L484_000242, L484_024609, L484_007992, L484_008678, L484_020303, L484_008131, L484_006597, L484_022901, L484_021978, L484_014001, L484_021258, L484_014683, L484_004639, L484_000942, L484_017432, L484_004060, L484_009277, L484_002216, L484_001942, L484_024699, L484_006592, L484_018403,
L484_011082, L484_010852, L484_019766, L484_010062, Salutaridinol, L484_023073, L484_015621, L484_015633, L484_009888, L484_001444, L484_005186, L484_013889, L484_013146, L484_015210, L484_004554, L484_018617, L484_023170, L484_024933, L484_012737, L484_009739, L484_022625, L484_007408, L484_005732, L484_024828, L484_014235,
L484_024984, L484_026268, L484_025151, L484_018802, L484_001875, L484_021854, L484_005099, L484_003089, L484_012866, L484_006309, L484_023151, L484_025897, L484_023822, L484_007643, L484_020595, L484_010618, L484_027848, L484_008524, L484_010295, L484_027146, L484_012775, L484_024785, L484_019316, L484_019762, L484_011436,
L484_023104, L484_021641, L484_008184, L484_025698, L484_022222, L484_020594, L484_014839, L484_003064, L484_027936, L484_003634, L484_001225, L484_010461, L484_012373, L484_020344, L484_025538, L484_023161, L484_023926, L484_008544, L484_003121, L484_023450, L484_023802, L484_006297, L484_002887, L484_024475, L484_009054,
L484_014532, L484_015415, L484_020903, L484_024420, L484_019040, L484_019977, L484_003613, L484_012967, L484_025004, L484_010391, L484_023794, L484_015856, L484_022906, L484_021819, L484_022701, L484_022022, L484_021748, L484_001716, L484_011970, L484_023503, L484_016525, L484_016341, L484_019759, L484_005215, L484_013743,
L484_013873, L484_002454, L484_016202, L484_000471, L484_025896, L484_004951, L484_012061, L484_002366, L484_006386, L484_014911, L484_008653, L484_027215, L484_021525, L484_003802, L484_007499, L484_012717, L484_017663, L484_013498, L484_016613, L484_004712, L484_022107, L484_012047, L484_017362, L484_007894, L484_007648,
L484_004396, L484_006184, L484_020379, L484_010078, L484_027865, L484_008841, L484_017046, L484_013914, L484_024896, L484_011256, L484_023869, L484_019613, L484_011235, L484_012821, L484_017799, L484_018894, L484_009759, L484_017565, L484_014266, L484_018081, L484_013369, L484_001032, L484_006133, L484_022900, L484_025174,
L484_008192, L484_009793, L484_018841, L484_025304, L484_026475, L484_004824, Triosephosphate, L484_026320, L484_020720, L484_016916, L484_017392, L484_005908, L484_018988, L484_027263, L484_009251, L484_010024, L484_022948, L484_009893, L484_025557, L484_020052, L484_027741, L484_026896, L484_009555, L484_019629, L484_023511,
L484_016076, L484_003734, L484_024964, L484_023997, L484_010718, L484_027489, L484_010647, L484_003277, L484_018906, L484_002538, L484_016616, L484_019940, L484_009941, L484_025268, L484_021750, L484_014946, L484_006276, L484_021041, L484_004329, L484_004398, L484_002797, L484_024693, L484_024866, L484_012291, L484_006625,
L484_023862, L484_015373, L484_021590, L484_004268, L484_006080, L484_024194, L484_027510, L484_008792, L484_014576, L484_013075, L484_010540, L484_014086, L484_020348, L484_017606, L484_024751, L484_011691, L484_010953, L484_027332, L484_023599, L484_022118, L484_002207, L484_026066, L484_022952, L484_009466, L484_017282,
L484_027955, L484_014865, L484_003864, L484_003283, L484_026544, L484_004572, L484_017866, L484_015541, L484_008577, L484_019562, L484_012122, L484_003361, L484_004269, L484_011827, L484_015850, L484_012791, L484_027958, L484_007905, L484_009384, L484_011887, L484_019687, L484_004011, L484_023776, L484_017053, L484_016563,
L484_011767, L484_007913, L484_026279, L484_013374, L484_005628, L484_010717, L484_024615, L484_013948, L484_027790, L484_018640, L484_001514, L484_002588, L484_001353, L484_006690, L484_024188, L484_026048, L484_000512, L484_000178, L484_011499, L484_002000, L484_016236, L484_023176, L484_027315, L484_022192, L484_021055,
L484_025547, L484_026800, L484_010901, L484_016750, L484_000842, L484_012688, L484_008968, L484_003175, L484_008717, L484_013749, L484_019065, L484_001107, L484_002211, L484_016891, L484_027900, L484_018884, L484_015749, L484_020235, L484_024931, L484_010623, L484_019311, L484_008627, L484_019436, L484_000209, L484_005815,
L484_024219, L484_020354, L484_017103, L484_008306, L484_027919, L484_002160, L484_001249, L484_023600, L484_027964, L484_003318, L484_013422, L484_000398, L484_004149, L484_007087, L484_003545, L484_021238, L484_026129, L484_023398, L484_023702, L484_021599, L484_013716, L484_000351, L484_004946, L484_002054, L484_022691,
L484_027162, L484_007247, L484_007591, L484_002415, L484_024316, L484_020555, L484_019261, L484_025134, L484_023095, L484_000097, L484_010318, L484_021836, L484_009511, L484_019805, L484_014062, L484_018273, L484_014134, L484_025080, L484_023733, L484_017379, L484_000181, L484_016587, L484_002430, L484_007731, L484_003263,
L484_004063, L484_016173, Probable, L484_020197, L484_024396, L484_004738, L484_004089, L484_001737, L484_000168, L484_000983, L484_005546, L484_001630, L484_024827, L484_016858, L484_016907, L484_018673, L484_002340, L484_002939, L484_004445, L484_013847, L484_010288, L484_024110, L484_001235, L484_024463, L484_002217,
L484_027279, L484_018158, L484_014421, L484_004328, L484_002201, L484_004606, L484_022248, L484_004073, L484_017092, L484_013484, L484_008212, L484_021290, L484_000444, L484_012222, L484_011107, L484_000649, L484_020357, L484_027045, L484_004385, L484_014714, L484_020571, L484_005972, L484_004006, L484_006132, L484_026694,
L484_016702, L484_006067, L484_027173, L484_018768, L484_011382, L484_025810, L484_012216, L484_021259, L484_021381, L484_021713, L484_021310, L484_022062, L484_000498, L484_004889, L484_023467, L484_006949, L484_010403, L484_012475, L484_019781, L484_025942, L484_016921, L484_022333, L484_011295, L484_017687, L484_023765,
L484_003930
